Organism: Nicotiana attenuata

Inferred computationally, by protein orthology, from the curated rice pathway; names of forms and residue numbers follow that pathway's proteins.

Steps (the source gives no order):

Step 1: Conversion of L-Phe into phenylpyruvate utilizing 2-oxo-glutarate
Inputs: L-Phe + 2OG
Outputs: L-Glu + phenylpyruvate
Location: cytosol
Where:
  L-Phe = L-phenylalanine zwitterion
  2OG = 2-oxoglutarate(2-)
  L-Glu = L-glutamate(1-)
  phenylpyruvate = keto-phenylpyruvic acid

Step 2: Conversion of cytosolic phenylacetaldehyde into phenylethanol
Inputs: Phenylacetaldehyde + NADH
Outputs: NAD+ + 2-phenylethanol
Location: cytosol
Catalyst: ADH, alcohol dehydrogenase (NAD+) activity (EC 1.1.1.1)
Where:
  ADH = any of ADH3, ADHIII

Genes (2): ADH3, ADHIII

These steps make up the pathway: Phenylalanine degradation III
Plant Reactome R-NAT-1119267; GO: L-phenylalanine catabolic process (GO:0006559)

Part of: Amino acid catabolism